Organism: Lonicera japonica
Source: MapMan bin assignment (PLAZA 5.0)

Genes assigned to this bin (2):
- Lj3A845G93
- Lj3C845T19

MapMan bin: RNA processing > RNA modification > tRNA methylation > TRM9-TRM112 tRNA uridine-methyltransferase complex > component TRM9
Identifier: 16.5.7.4.1
Parent bin: RNA processing > RNA modification > tRNA methylation > TRM9-TRM112 tRNA uridine-methyltransferase complex
